L-histidine biosynthesis in Christiangramia echinicola

Class: Amino-acid biosynthesis. Proteins placed by automatic annotation (unreviewed entries).

Sub-pathway: L-histidine from 5-phospho-alpha-D-ribose 1-diphosphate
Step 1 of 9: ATP phosphoribosyltransferase (EC 2.4.2.17). Genes: hisG (SAMN04488552_2834, A0A1H1RBW4)
  1-(5-phospho-beta-D-ribosyl)-ATP + diphosphate = 5-phospho-alpha-D-ribose 1-diphosphate + ATP [RHEA:18473]
Step 3 of 9: phosphoribosyl-AMP cyclohydrolase (EC 3.5.4.19); phosphoribosyl-ATP diphosphatase (EC 3.6.1.31). Genes: hisI (SAMN04488552_2842, A0A1H1RCI4)
  1-(5-phospho-beta-D-ribosyl)-5'-AMP + H2O = 1-(5-phospho-beta-D-ribosyl)-5-[(5-phospho-beta-D-ribosylamino)methylideneamino]imidazole-4-carboxamide [RHEA:20049]
  1-(5-phospho-beta-D-ribosyl)-ATP + H2O = 1-(5-phospho-beta-D-ribosyl)-5'-AMP + diphosphate + H(+) [RHEA:22828]
Step 4 of 9: 1-(5-phosphoribosyl)-5-[(5-phosphoribosylamino)methylideneamino]imidazole-4-carboxamide isomerase (EC 5.3.1.16). Genes: hisA (SAMN04488552_2840, A0A1H1RC60)
  1-(5-phospho-beta-D-ribosyl)-5-[(5-phospho-beta-D-ribosylamino)methylideneamino]imidazole-4-carboxamide = 5-[(5-phospho-1-deoxy-D-ribulos-1-ylimino)methylamino]-1-(5-phospho-beta-D-ribosyl)imidazole-4-carboxamide [RHEA:15469]
Step 5 of 9: imidazole glycerol-phosphate synthase (EC 4.3.2.10). Genes: hisF (SAMN04488552_2841, A0A1H1RCJ6)
  5-[(5-phospho-1-deoxy-D-ribulos-1-ylimino)methylamino]-1-(5-phospho-beta-D-ribosyl)imidazole-4-carboxamide + L-glutamine = D-erythro-1-(imidazol-4-yl)glycerol 3-phosphate + 5-amino-1-(5-phospho-beta-D-ribosyl)imidazole-4-carboxamide + L-glutamate + H(+) [RHEA:24793]
Step 5 of 9: imidazole glycerol-phosphate synthase (EC 4.3.2.10); glutaminase (EC 3.5.1.2). Genes: hisH (SAMN04488552_2838, A0A1H1RCC6)
  5-[(5-phospho-1-deoxy-D-ribulos-1-ylimino)methylamino]-1-(5-phospho-beta-D-ribosyl)imidazole-4-carboxamide + L-glutamine = D-erythro-1-(imidazol-4-yl)glycerol 3-phosphate + 5-amino-1-(5-phospho-beta-D-ribosyl)imidazole-4-carboxamide + L-glutamate + H(+) [RHEA:24793]
  L-glutamine + H2O = L-glutamate + NH4(+) [RHEA:15889]
Step 6 of 9: imidazoleglycerol-phosphate dehydratase (EC 4.2.1.19); histidinol-phosphatase (EC 3.1.3.15). Genes: hisB (SAMN04488552_2837, A0A1H1RC55)
  D-erythro-1-(imidazol-4-yl)glycerol 3-phosphate = 3-(imidazol-4-yl)-2-oxopropyl phosphate + H2O [RHEA:11040]
  L-histidinol phosphate + H2O = L-histidinol + phosphate [RHEA:14465]
Step 7 of 9: histidinol-phosphate transaminase (EC 2.6.1.9). Genes: hisC (SAMN04488552_2836, A0A1H1RBW1)
  L-histidinol phosphate + 2-oxoglutarate = 3-(imidazol-4-yl)-2-oxopropyl phosphate + L-glutamate [RHEA:23744]
Step 9 of 9: histidinol dehydrogenase (EC 1.1.1.23). Genes: hisD (SAMN04488552_2835, A0A1H1RE73)
  L-histidinol + 2 NAD(+) + H2O = L-histidine + 2 NADH + 3 H(+) [RHEA:20641]
